L-proline degradation into L-glutamate in Pseudoxanthomonas suwonensis

Class: Amino-acid degradation. Proteins placed by automatic annotation (unreviewed entries).

Sub-pathway: L-glutamate from L-proline
Step 2 of 2: L-glutamate gamma-semialdehyde dehydrogenase (EC 1.2.1.88); proline dehydrogenase (EC 1.5.5.2). Genes: WQ53_06975 (A0A0E3Z336)
  L-glutamate 5-semialdehyde + NAD(+) + H2O = L-glutamate + NADH + 2 H(+) [RHEA:30235]
  L-proline + a quinone = (S)-1-pyrroline-5-carboxylate + a quinol + H(+) [RHEA:23784]
